# Glutathione metabolism - Aciduricibacillus chroicocephali
KEGG pathway achp00480
Organism: Aciduricibacillus chroicocephali (Prokaryotes > Bacteria > Bacilli > Aciduricibacillus)
Derived from the reference map by orthology, which does not show that the pathway is active here.
Only part of this genome's gene assignments is listed here.
Class: Metabolism > Metabolism of other amino acids

## Reactions
L-Glutamate => gamma-L-Glutamyl-L-cysteine. ATP + L-Glutamate + L-Cysteine <=> ADP + Orthophosphate + gamma-L-Glutamyl-L-cysteine (R00894, EC 6.3.2.2). Catalysed by glutamate---cysteine ligase / glutathione synthase: gshAB (QR721_13410).
gamma-L-Glutamyl-L-cysteine => Glutathione. ATP + gamma-L-Glutamyl-L-cysteine + Glycine <=> ADP + Orthophosphate + Glutathione (R00497, EC 6.3.2.3). Catalysed by glutamate---cysteine ligase / glutathione synthase: gshAB.
NADPH + Glutathione disulfide => NADP+ + Glutathione. 2 Glutathione + NADP+ <=> Glutathione disulfide + NADPH + H+ (R00115, EC 1.8.1.7). Catalysed by glutathione reductase (NADPH): QR721_04430.
Glutathione => Glutathione disulfide. Hydrogen peroxide + 2 Glutathione <=> Glutathione disulfide + 2 H2O (R00274, EC 1.11.1.9). Catalysed by glutathione peroxidase: QR721_02470.
Glutathione => Cys-Gly + L-Glutamate. Glutathione + H2O <=> Cys-Gly + L-Glutamate (R00494, EC 3.4.19.13). Catalysed by gamma-glutamyltranspeptidase / glutathione hydrolase: ggt (QR721_02175), ggt (QR721_05145).
Glutathione + L-Amino acid => (5-L-Glutamyl)-L-amino acid + Cys-Gly. Glutathione + L-Amino acid <=> Cys-Gly + (5-L-Glutamyl)-L-amino acid (R01262, EC 2.3.2.2). Catalysed by gamma-glutamyltranspeptidase / glutathione hydrolase: ggt.
R-S-Glutathione => R-S-Cysteinylglycine + L-Glutamate. R-S-Glutathione + H2O <=> R-S-Cysteinylglycine + L-Glutamate (R03916, EC 2.3.2.2). Catalysed by gamma-glutamyltranspeptidase / glutathione hydrolase: ggt.
NADP+ => NADPH. Isocitrate + NADP+ <=> 2-Oxoglutarate + CO2 + NADPH + H+ (R00267, EC 1.1.1.42). Catalysed by isocitrate dehydrogenase: icd (QR721_08955).
NADP+ => NADPH. 6-Phospho-D-gluconate + NADP+ <=> D-Ribulose 5-phosphate + CO2 + NADPH + H+ (R01528, EC 1.1.1.44). Catalysed by 6-phosphogluconate dehydrogenase: gnd (QR721_13180).
Putrescine => Spermidine. S-Adenosylmethioninamine + Putrescine <=> 5'-Methylthioadenosine + Spermidine (R01920, EC 2.5.1.16). Catalysed by spermidine synthase: speE (QR721_12295).
Cadaverine => Aminopropylcadaverine. S-Adenosylmethioninamine + Cadaverine <=> 5'-Methylthioadenosine + Aminopropylcadaverine (R08359, EC 2.5.1.16). Catalysed by spermidine synthase: speE.
